Organism: Oryza alta
Source: MapMan bin assignment (PLAZA 5.0)

Secondary modifications (4):
GWHGAZTO000316, GWHGAZTO021950, GWHGAZTO052693, GWHGAZTO099078

Methylthioalkylmalate isomerase heterodimer (4):
GWHGAZTO071515, GWHGAZTO019858, GWHGAZTO016368, GWHGAZTO068098

Methylthioalkylmalate dehydrogenase (2):
GWHGAZTO025803 GWHGAZTO075744

Benzenic and indolic core structure (1):
GWHGAZTO025111

Gamma-glutamyl peptidase (5):
GWHGAZTO015672, GWHGAZTO016822, GWHGAZTO026032, GWHGAZTO068561, GWHGAZTO075981

MapMan bin: Clade-specific metabolism > Brassicaceae > glucosinolate biosynthesis
Identifier: 30.1.1
Parent bin: Clade-specific metabolism > Brassicaceae
Child terms with annotated genes: Clade-specific metabolism > Brassicaceae > glucosinolate biosynthesis > secondary modifications (4); Clade-specific metabolism > Brassicaceae > glucosinolate biosynthesis > methylthioalkylmalate isomerase heterodimer (4); Clade-specific metabolism > Brassicaceae > glucosinolate biosynthesis > methylthioalkylmalate dehydrogenase (IPMDH) (2); Clade-specific metabolism > Brassicaceae > glucosinolate biosynthesis > benzenic and indolic core structure (1); Clade-specific metabolism > Brassicaceae > glucosinolate biosynthesis > gamma-glutamyl peptidase (5)
